# O-Antigen nucleotide sugar biosynthesis - Corynebacterium vitaeruminis
KEGG pathway cvt00541
Organism: Corynebacterium vitaeruminis (Prokaryotes > Bacteria > Actinomycetota > Corynebacterium)
Genes are placed on KEGG's reference pathway by orthology. The organism may not use every step.
Class: Metabolism > Glycan biosynthesis and metabolism

The O-antigen is a repetitive glycan polymer with a repeat unit of two to six sugar residues, and comprises the outermost and immunogenic domain of the lipopolysaccharide (map00540). Most of the sugar residues are derived from nucleotide sugars and the genes for their biosynthesis seem to be well conserved among Gram-negative bacterial species. They include UDP-sugars synthesized from Glc-1P via UDP-Glc or from GlcNAc-1P via UDP-GlcNAc, GDP-sugars synthesized from Fru-6P via GDP-Man, and dTDP-sugars and CDP-sugars synthesized from Glc-1P via dTDP-Glc and CDP-Glc, respectively. CMP-sugars are also synthesized from UDP-GlcNAc. The O-antigen nucleotide sugar biosynthesis genes often form gene clusters with glycosyltransferase genes and other processing genes such as for translocation and polymerization.

## dTDP-L-Rha biosynthesis, Glc-1P => dTDP-L-Rha (module M00793, complete in this genome)
1. D-Glucose 1-phosphate => dTDP-glucose. dTTP + D-Glucose 1-phosphate <=> Diphosphate + dTDP-glucose (R02328, EC 2.7.7.24). Catalysed by glucose-1-phosphate thymidylyltransferase: B843_01690.
2. dTDP-glucose => dTDP-4-oxo-6-deoxy-D-glucose. dTDP-glucose <=> dTDP-4-oxo-6-deoxy-D-glucose + H2O (R06513, EC 4.2.1.46). Catalysed by dTDP-glucose 4,6-dehydratase: B843_01700.
3. dTDP-4-oxo-6-deoxy-D-glucose <=> dTDP-4-dehydro-beta-L-rhamnose (R06514, EC 5.1.3.13). Catalysed by dTDP-4-dehydrorhamnose 3,5-epimerase/reductase: B843_01695.
4. dTDP-4-dehydro-beta-L-rhamnose => dTDP-L-rhamnose. dTDP-L-rhamnose + NADP+ <=> dTDP-4-dehydro-beta-L-rhamnose + NADPH + H+ (R02777, EC 1.1.1.133). Catalysed by dTDP-4-dehydrorhamnose 3,5-epimerase/reductase: B843_01695.

## Further reactions
- UDP-glucose => UDP-glucuronate. UDP-glucose + H2O + 2 NAD+ <=> UDP-glucuronate + 2 NADH + 2 H+ (R00286, EC 1.1.1.22). Catalysed by UDPglucose 6-dehydrogenase: B843_11900.
- D-Glucose 1-phosphate <=> UDP-glucose. UTP + D-Glucose 1-phosphate <=> Diphosphate + UDP-glucose (R00289, EC 2.7.7.9). Catalysed by UTP--glucose-1-phosphate uridylyltransferase: B843_04595.
- N-Acetyl-alpha-D-glucosamine 1-phosphate => UDP-N-acetyl-alpha-D-glucosamine. UTP + N-Acetyl-alpha-D-glucosamine 1-phosphate <=> Diphosphate + UDP-N-acetyl-alpha-D-glucosamine (R00416, EC 2.7.7.23). Catalysed by bifunctional UDP-N-acetylglucosamine pyrophosphorylase / glucosamine-1-phosphate N-acetyltransferase: glmU (B843_04895).

## Other genes on the map
- B843_07950: UDP-glucose 4-epimerase [K01784; EC 5.1.3.2]
- B843_09520: dTDP-glucose 4-epimerase [K01784; EC 5.1.3.2]
- B843_12175: UDP-galactopyranose mutase [K01854; EC 5.4.99.9]
- B843_03055: Mannose-6-phosphate isomerase manA [K01809; EC 5.3.1.8]
- B843_02870: phosphomannomutase [K01840; EC 5.4.2.8]
- manB (B843_03045): phosphomannomutase/phosphoglucomutase [K01840; EC 5.4.2.8]
- B843_09700: phosphoglucosamine mutase [K01840; EC 5.4.2.8]

## Compounds on the reference map, across all species
UDP-glucose; UDP-N-acetyl-alpha-D-glucosamine; UDP-alpha-D-galactose; D-Fructose 6-phosphate; GDP-mannose; D-Glucose 1-phosphate; CMP-N-acetylneuraminate; UDP-glucuronate; UDP-N-acetyl-D-galactosamine; N-Acetylneuraminate; D-Mannose 6-phosphate; GDP-L-fucose; CDP-glucose; UDP-D-galacturonate; D-Mannose 1-phosphate; N-Acetyl-D-mannosamine; dTDP-4-dehydro-beta-L-rhamnose; dTDP-glucose; UDP-N-acetyl-D-mannosamine; CDP-4-dehydro-6-deoxy-D-glucose; GDP-4-dehydro-6-deoxy-D-mannose; CDP-abequose; UDP-L-iduronate; GDP-6-deoxy-D-talose; GDP-6-deoxy-D-mannose; dTDP-6-deoxy-beta-L-talose; dTDP-L-rhamnose; CDP-3,6-dideoxy-D-glucose; CDP-3,6-dideoxy-D-mannose; UDP-alpha-D-galactofuranose; dTDP-4-amino-4,6-dideoxy-D-glucose; CDP-4-dehydro-3,6-dideoxy-D-glucose; dTDP-4-amino-4,6-dideoxy-D-galactose; N-Acetyl-alpha-D-glucosamine 1-phosphate; UDP-N-acetyl-2-amino-2-deoxy-D-glucuronate; UDP-2-acetamido-4-dehydro-2,6-dideoxyglucose; UDP-2-acetamido-4-amino-2,4,6-trideoxy-alpha-D-glucose; dTDP-4-acetamido-4,6-dideoxy-D-glucose; UDP-N-acetyl-D-mannosaminouronate; dTDP-D-fucose; dTDP-4-oxo-6-deoxy-D-glucose; dTDP-3-oxo-6-deoxy-D-glucose; dTDP-3-amino-3,6-dideoxy-D-glucose; UDP-N-acetyl-D-galactosaminuronic acid; CDP-4-dehydro-3,6-dideoxy-D-glucose epimer; CDP-ascarylose; UDP-2,3-diacetamido-2,3-dideoxy-alpha-D-glucuronate; UDP-2,3-diacetamido-2,3-dideoxy-alpha-D-mannuronate; UDP-2-acetamido-2,6-dideoxy-beta-L-arabino-hexos-4-ulose; dTDP-3-amino-3,6-dideoxy-alpha-D-galactopyranose; dTDP-3-dehydro-6-deoxy-alpha-D-galactopyranose; UDP-4-amino-4,6-dideoxy-N-acetyl-beta-L-altrosamine; UDP-2,4-bis(acetamido)-2,4,6-trideoxy-beta-L-altropyranose; 2,4-Bis(acetamido)-2,4,6-trideoxy-beta-L-altropyranose; Pseudaminic acid; CMP-pseudaminic acid; dTDP-3-acetamido-3,6-dideoxy-alpha-D-galactopyranose; UDP-2-acetamido-3-amino-2,3-dideoxy-alpha-D-glucuronate; UDP-2-acetamido-2-deoxy-alpha-D-ribo-hex-3-uluronate; dTDP-4-acetamido-4,6-dideoxy-alpha-D-galactose; GDP-4-dehydro-3,6-dideoxy-alpha-D-mannose; GDP-beta-L-colitose; GDP-4-amino-4,6-dideoxy-alpha-D-mannose; GDP-4-acetamido-4,6-dideoxy-alpha-D-mannose; dTDP-alpha-D-fucofuranose; UDP-2-acetamido-2,6-dideoxy-beta-L-talose; UDP-2-acetamido-2,6-dideoxy-beta-L-lyxo-4-hexulose; UDP-N-acetyl-beta-L-fucosamine; UDP-2-acetamido-2-deoxy-alpha-D-galacturonamide; UDP-2,3-dideoxy-2-acetamido-3-acetamidino-alpha-D-mannuronic acid; UDP-2-acetamido-4-(D-alanylamino)-2,4,6-trideoxy-alpha-D-glucopyranose; UDP-2-acetamido-4-(D-alanylamino)-2,4,6-trideoxy-alpha-D-mannopyranose; 2-Acetamido-4-(D-alanylamino)-2,4,6-trideoxy-D-mannopyranose; 5-N-Acetyl-7-N-(D-alanyl)-legionaminic acid; CMP-5-N-acetyl-7-N-(D-alanyl)-legionaminic acid; UDP-2,4-diacetamido-2,4,6-trideoxy-beta-L-idose; UDP-2,4-diacetamido-2,4,6-trideoxy-beta-L-gulose; 2,4-Diacetamido-2,4,6-trideoxy-beta-L-gulose; 5,7-Diacetamido-3,5,7,9-tetradeoxy-L-glycero-D-galacto-non-2-ulosonic acid; CMP-5,7-diacetamido-3,5,7,9-tetradeoxy-L-glycero-D-galacto-non-2-ulosonic acid; dTDP-3-acetamido-3,6-dideoxy-alpha-D-glucose; UDP-2-acetamido-2,6-dideoxy-beta-L-mannose; UDP-2-acetamido-2,6-dideoxy-beta-L-glucose; UDP-2-acetamido-2,6-dideoxy-alpha-D-galactose; UDP-2-acetamido-2,6-dideoxy-alpha-D-glucose; UDP-2,6-dideoxy-2-acetamidino-beta-L-galactose; UDP-4-amino-4,6-dideoxy-N-acetyl-beta-L-idosamine; GDP-N-formyl-alpha-D-perosamine; UDP-2-acetamido-4-amino-2,4,6-trideoxy-D-galactose; UDP-2-acetamido-2-deoxy-L-altruronic acid

## Modules complete in this genome
- dTDP-L-Rha biosynthesis, Glc-1P => dTDP-L-Rha (M00793)

## Related pathways
- Amino sugar and nucleotide sugar metabolism
